Pathway: Cobalamin transport and metabolism - Saccharothrix hoggarensis
KEGG pathway shog04980
Organism: Saccharothrix hoggarensis (Prokaryotes > Bacteria > Actinomycetota > Saccharothrix)
Derived from the reference map by orthology, which does not show that the pathway is active here.
Only part of this genome's gene assignments is listed here.
Class: Organismal Systems > Digestive system

[Interactions and regulation (reference wiring, genes placed by orthology)]
* Cobamide coenzyme activates scpA.

[Genes]
* scpA (ACRAKH_30910): methylmalonyl-CoA mutase [K01847; EC 5.4.99.2]
